Ergothioneine biosynthesis in Amycolatopsis albispora

Class: Amino-acid biosynthesis. Proteins placed by automatic annotation (unreviewed entries).

Member: glutamate--cysteine ligase (EC 6.3.2.2). Genes: egtA (A4R43_11150, A0A344L4R0)
  L-cysteine + L-glutamate + ATP = gamma-L-glutamyl-L-cysteine + ADP + phosphate + H(+) [RHEA:13285]
Member: L-histidine N(alpha)-methyltransferase (EC 2.1.1.44). Genes: egtD (A4R43_11135, A0A344L4Q8)
  L-histidine + 3 S-adenosyl-L-methionine = hercynine + 3 S-adenosyl-L-homocysteine + 3 H(+) [RHEA:38471]
Member: gamma-glutamyl hercynylcysteine S-oxide synthase (EC 1.14.99.50). Genes: egtB (A4R43_11145, A0A344LK30)
  gamma-L-glutamyl-L-cysteine + hercynine + O2 = gamma-L-glutamyl-hercynylcysteine S-oxide + H2O [RHEA:42672]
Member: gamma-glutamyl hercynylcysteine S-oxide hydrolase (EC 3.5.1.118). Genes: egtC (A4R43_11140, A0A344L4Q9)
  gamma-L-glutamyl-hercynylcysteine S-oxide + H2O = S-(hercyn-2-yl)-L-cysteine S-oxide + L-glutamate [RHEA:42684]
